Pathway: Degradation of flavonoids - Simiaoa sunii
KEGG pathway ssun00946
Organism: Simiaoa sunii (Prokaryotes > Bacteria > Clostridia > Simiaoa)
Genes are placed on KEGG's reference pathway by orthology. The organism may not use every step.
Class: Metabolism > Biosynthesis of other secondary metabolites

Flavonoids are polyphenolic compounds with the C6-C3-C6 skeleton structure. Natural flavonoids, including their O-glycoside and C-glycoside forms, are synthesized as plant secondary metabolites and thus ubiquitously found in foods of plant origin. Because of the potential health benefits of dietary flavonoids, there has been much interest in characterizing the involvement of gut microbiome and identifying key metabolites and their interactions. For example, equol metabolized from soy products is known to have estrogenic activity.

Reactions:
- Daidzin => Daidzein. Daidzin + H2O <=> Daidzein + beta-D-Glucose (R13051, EC 3.2.1.21). Catalysed by beta-glucosidase: H9Q77_00680, H9Q77_06585, H9Q77_10515, H9Q77_16180.
- Genistin => Genistein. Genistin + H2O <=> Genistein + beta-D-Glucose (R13052, EC 3.2.1.21). Catalysed by beta-glucosidase: H9Q77_00680, H9Q77_06585, H9Q77_10515, H9Q77_16180.
- Isoquercitrin => Quercetin. Isoquercitrin + H2O <=> Quercetin + beta-D-Glucose (R13065, EC 3.2.1.21). Catalysed by beta-glucosidase: H9Q77_00680, H9Q77_06585, H9Q77_10515, H9Q77_16180.
- Naringenin 7-O-beta-D-glucoside => Naringenin. Naringenin 7-O-beta-D-glucoside + H2O <=> Naringenin + beta-D-Glucose (R13081, EC 3.2.1.21). Catalysed by beta-glucosidase: H9Q77_00680, H9Q77_06585, H9Q77_10515, H9Q77_16180.

Compounds on the reference map, across all species:
Oxaloacetate; Quercetin; Naringenin; 4-Hydroxyphenylacetate; Phloretin; Dihydrokaempferol; 3,4-Dihydroxyphenylacetate; Apigenin; Luteolin; Taxifolin; Phloretate; Phloroglucinol; Isoquercitrin; Rutin; Eriodictyol; Kaempferol; Genistein; Naringenin 7-O-beta-D-glucoside; Genistin; Naringin; Daidzein; Daidzin; 3,4-Dihydroxyphenylpropanoate; Puerarin; 4-Hydroxycinnamoylmethane; Equol; Dihydrogenistein; Alphitonin; Maesopsin; (R)-Dihydrodaidzein; (S)-Dihydrodaidzein; (3S,4R)-Tetrahydrodaidzein; O-Desmethylangolensin; 6'-Hydroxy-O-desmethylangolensin; 3-Hydroxyphloretin; 5,7,8-Trihydroxy-2-(4-hydroxyphenyl)-2,3-dihydro-4H-chromen-4-one; (2E,4E)-2,4-Dihydroxy-4-[6-(4-hydroxyphenyl)-2,4-dioxodihydro-2H-pyran-3(4H)-ylidene]but-2-enoate; 5-(4-Hydroxyphenyl)-3-oxovalero-delta-lactone; 5-Hydroxy-5-(4-hydroxyphenyl)-3-oxopentanoate; 4-Hydroxy-4-(4-hydroxyphenyl)-butan-2-one

Related pathways:
- Citrate cycle (TCA cycle)
